Organism: Daucus carota
Source: MapMan bin assignment (PLAZA 5.0)

Genes assigned to this bin (2):
- DCAR_007034
- DCAR_031171

MapMan bin: Cytoskeleton organisation > microfilament network > actin polymerisation > Arp2/3 actin polymerization initiation complex > component Arp3
Identifier: 20.2.2.1.2
Parent bin: Cytoskeleton organisation > microfilament network > actin polymerisation > Arp2/3 actin polymerization initiation complex
